Organism: Ostreococcus lucimarinus
Source: MapMan bin assignment (Mercator4 X4, Ensembl Plants 39)

Genes assigned to this bin (1):
- OSTLU_29149 (predicted protein)

MapMan bin: Protein translocation > peroxisome > importomer translocation system > cargo-receptor docking complex > Pex14 component
Identifier: 23.4.1.2.2
Parent bin: Protein translocation > peroxisome > importomer translocation system > cargo-receptor docking complex
